# GSVIVG01000752001 targets

Organism: Vitis vinifera
Source: PlantRegMap
Method: promoter scan with the factor's binding motif, no further support

Genes with the motif in their promoter (388):
GSVIVG01011951001 GSVIVG01037026001 GSVIVG01007814001 GSVIVG01012500001 GSVIVG01024257001 GSVIVG01015184001 GSVIVG01035186001 GSVIVG01008541001 GSVIVG01015162001 GSVIVG01012511001 GSVIVG01021096001 GSVIVG01004809001 GSVIVG01010604001 GSVIVG01005229001 GSVIVG01018010001 GSVIVG01013077001 GSVIVG01005721001 GSVIVG01023574001 GSVIVG01011747001 GSVIVG01020820001 GSVIVG01011343001 GSVIVG01024509001 GSVIVG01003713001 GSVIVG01022172001 GSVIVG01017330001
GSVIVG01021074001 GSVIVG01017041001 GSVIVG01002826001 GSVIVG01023570001 GSVIVG01011637001 GSVIVG01018009001 GSVIVG01014540001 GSVIVG01036005001 GSVIVG01034945001 GSVIVG01032992001 GSVIVG01032233001 GSVIVG01012880001 GSVIVG01003719001 GSVIVG01011403001 GSVIVG01023658001 GSVIVG01025899001 GSVIVG01014492001 GSVIVG01017218001 GSVIVG01000924001 GSVIVG01003842001 GSVIVG01016999001 GSVIVG01034148001 GSVIVG01030606001 GSVIVG01005612001 GSVIVG01030930001
GSVIVG01023161001 GSVIVG01013476001 GSVIVG01017859001 GSVIVG01024467001 GSVIVG01013475001 GSVIVG01033988001 GSVIVG01008209001 GSVIVG01014829001 GSVIVG01018513001 GSVIVG01024976001 GSVIVG01008915001 GSVIVG01008001001 GSVIVG01008585001 GSVIVG01032979001 GSVIVG01020930001 GSVIVG01029590001 GSVIVG01023159001 GSVIVG01017020001 GSVIVG01004854001 GSVIVG01038481001 GSVIVG01003495001 GSVIVG01005917001 GSVIVG01007613001 GSVIVG01010169001 GSVIVG01030917001
GSVIVG01024068001 GSVIVG01023081001 GSVIVG01029294001 GSVIVG01025204001 GSVIVG01023886001 GSVIVG01009584001 GSVIVG01033646001 GSVIVG01030727001 GSVIVG01022216001 GSVIVG01038647001 GSVIVG01018481001 GSVIVG01022144001 GSVIVG01003256001 GSVIVG01025087001 GSVIVG01017497001 GSVIVG01017873001 GSVIVG01030086001 GSVIVG01014836001 GSVIVG01003663001 GSVIVG01032145001 GSVIVG01035638001 GSVIVG01022181001 GSVIVG01002342001 GSVIVG01016648001 GSVIVG01024852001
GSVIVG01030532001 GSVIVG01037283001 GSVIVG01012356001 GSVIVG01030309001 GSVIVG01036620001 GSVIVG01037305001 GSVIVG01017026001 GSVIVG01008570001 GSVIVG01029129001 GSVIVG01013375001 GSVIVG01007263001 GSVIVG01033868001 GSVIVG01010827001 GSVIVG01014732001 GSVIVG01017581001 GSVIVG01022431001 GSVIVG01035396001 GSVIVG01010328001 GSVIVG01016761001 GSVIVG01030040001 GSVIVG01030436001 GSVIVG01038356001 GSVIVG01010102001 GSVIVG01024202001 GSVIVG01005870001
GSVIVG01022304001 GSVIVG01031124001 GSVIVG01005935001 GSVIVG01027751001 GSVIVG01003762001 GSVIVG01009107001 GSVIVG01024025001 GSVIVG01035435001 GSVIVG01029945001 GSVIVG01000981001 GSVIVG01010788001 GSVIVG01020315001 GSVIVG01021143001 GSVIVG01028682001 GSVIVG01008540001 GSVIVG01005673001 GSVIVG01001944001 GSVIVG01008226001 GSVIVG01035864001 GSVIVG01011607001 GSVIVG01003537001 GSVIVG01029265001 GSVIVG01002801001 GSVIVG01030616001 GSVIVG01015152001
GSVIVG01034995001 GSVIVG01023051001 GSVIVG01004969001 GSVIVG01000460001 GSVIVG01011393001 GSVIVG01025897001 GSVIVG01013550001 GSVIVG01001931001 GSVIVG01032976001 GSVIVG01033822001 GSVIVG01035755001 GSVIVG01022313001 GSVIVG01009927001 GSVIVG01012558001 GSVIVG01035728001 GSVIVG01010703001 GSVIVG01000461001 GSVIVG01021829001 GSVIVG01036177001 GSVIVG01031233001 GSVIVG01020055001 GSVIVG01012664001 GSVIVG01038229001 GSVIVG01031016001 GSVIVG01036980001
GSVIVG01030533001 GSVIVG01005579001 GSVIVG01030403001 GSVIVG01008446001 GSVIVG01032938001 GSVIVG01007624001 GSVIVG01016729001 GSVIVG01031814001 GSVIVG01028424001 GSVIVG01020571001 GSVIVG01014941001 GSVIVG01034259001 GSVIVG01001231001 GSVIVG01001913001 GSVIVG01020148001 GSVIVG01030918001 GSVIVG01000422001 GSVIVG01035722001 GSVIVG01008796001 GSVIVG01012682001 GSVIVG01016971001 GSVIVG01038223001 GSVIVG01024212001 GSVIVG01010635001 GSVIVG01010007001
GSVIVG01020202001 GSVIVG01026804001 GSVIVG01021726001 GSVIVG01023579001 GSVIVG01005219001 GSVIVG01022912001 GSVIVG01018696001 GSVIVG01030365001 GSVIVG01031187001 GSVIVG01038139001 GSVIVG01018926001 GSVIVG01022890001 GSVIVG01010607001 GSVIVG01000124001 GSVIVG01007708001 GSVIVG01016880001 GSVIVG01025496001 GSVIVG01019511001 GSVIVG01033452001 GSVIVG01012550001 GSVIVG01028162001 GSVIVG01027086001 GSVIVG01031202001 GSVIVG01009551001 GSVIVG01021135001
GSVIVG01028585001 GSVIVG01024958001 GSVIVG01018264001 GSVIVG01035343001 GSVIVG01036721001 GSVIVG01023546001 GSVIVG01015972001 GSVIVG01016048001 GSVIVG01012855001 GSVIVG01000812001 GSVIVG01019603001 GSVIVG01019419001 GSVIVG01010228001 GSVIVG01001687001 GSVIVG01020354001 GSVIVG01033091001 GSVIVG01005252001 GSVIVG01009035001 GSVIVG01008127001 GSVIVG01033978001 GSVIVG01022959001 GSVIVG01015141001 GSVIVG01007268001 GSVIVG01026584001 GSVIVG01008086001
GSVIVG01034595001 GSVIVG01016191001 GSVIVG01023949001 GSVIVG01021192001 GSVIVG01025592001 GSVIVG01029870001 GSVIVG01025653001 GSVIVG01034303001 GSVIVG01008076001 GSVIVG01012856001 GSVIVG01008452001 GSVIVG01034660001 GSVIVG01019448001 GSVIVG01028911001 GSVIVG01015468001 GSVIVG01012273001 GSVIVG01015654001 GSVIVG01014224001 GSVIVG01018093001 GSVIVG01034661001 GSVIVG01025029001 GSVIVG01000477001 GSVIVG01024214001 GSVIVG01015357001 GSVIVG01001019001
GSVIVG01017188001 GSVIVG01000319001 GSVIVG01035112001 GSVIVG01000313001 GSVIVG01019183001 GSVIVG01038102001 GSVIVG01014048001 GSVIVG01030481001 GSVIVG01036602001 GSVIVG01001005001 GSVIVG01036884001 GSVIVG01031605001 GSVIVG01034525001 GSVIVG01024077001 GSVIVG01011139001 GSVIVG01020430001 GSVIVG01030850001 GSVIVG01010182001 GSVIVG01022153001 GSVIVG01007422001 GSVIVG01031594001 GSVIVG01018622001 GSVIVG01028889001 GSVIVG01027855001 GSVIVG01000792001
GSVIVG01031398001 GSVIVG01011621001 GSVIVG01031472001 GSVIVG01000229001 GSVIVG01034176001 GSVIVG01012220001 GSVIVG01030992001 GSVIVG01031662001 GSVIVG01021757001 GSVIVG01020744001 GSVIVG01014497001 GSVIVG01013118001 GSVIVG01008766001 GSVIVG01033946001 GSVIVG01009549001 GSVIVG01026683001 GSVIVG01033492001 GSVIVG01003489001 GSVIVG01007208001 GSVIVG01017879001 GSVIVG01032578001 GSVIVG01022471001 GSVIVG01033527001 GSVIVG01027569001 GSVIVG01030087001
GSVIVG01033375001 GSVIVG01026366001 GSVIVG01014277001 GSVIVG01029241001 GSVIVG01005739001 GSVIVG01034542001 GSVIVG01028192001 GSVIVG01037560001 GSVIVG01018537001 GSVIVG01016661001 GSVIVG01014138001 GSVIVG01013360001 GSVIVG01022305001 GSVIVG01015467001 GSVIVG01009550001 GSVIVG01020805001 GSVIVG01011036001 GSVIVG01027888001 GSVIVG01010509001 GSVIVG01024189001 GSVIVG01022852001 GSVIVG01036582001 GSVIVG01022424001 GSVIVG01030615001 GSVIVG01036680001
GSVIVG01012821001 GSVIVG01036822001 GSVIVG01014065001 GSVIVG01026454001 GSVIVG01033314001 GSVIVG01021857001 GSVIVG01018844001 GSVIVG01032811001 GSVIVG01019513001 GSVIVG01008896001 GSVIVG01028449001 GSVIVG01020559001 GSVIVG01019045001 GSVIVG01015774001 GSVIVG01000500001 GSVIVG01026258001 GSVIVG01015077001 GSVIVG01030378001 GSVIVG01008328001 GSVIVG01038760001 GSVIVG01038798001 GSVIVG01020783001 GSVIVG01025559001 GSVIVG01037494001 GSVIVG01017843001
GSVIVG01030778001 GSVIVG01015589001 GSVIVG01011140001 GSVIVG01000395001 GSVIVG01008539001 GSVIVG01025898001 GSVIVG01025060001 GSVIVG01024012001 GSVIVG01034664001 GSVIVG01021353001 GSVIVG01024216001 GSVIVG01030359001 GSVIVG01020824001
